One subsystem of Gut microbiome atlas model msp_0185, a genome-scale metabolic model of unclassified Lachnospiraceae (metagenomic species pangenome msp_0185): 3 reactions.
The model file names no subsystems; reactions are grouped by the subsystem or pathway that their identifiers have in BiGG, VMH, KEGG or MetaCyc, so a group may be only a fragment of its pathway.

1. Selenomethionine methanethiol-lyase (deaminating), EC 4.4.1.11
   H2O + Selenomethionine <-> NH3 + 2-Oxobutyrate + Methaneselenol  (cytosol)

2. Selenocystathionine L-homocysteine-lyase (deaminating), EC 4.4.1.8
   H2O + Selenocystathionine -> NH3 + Pyruvate + Selenohomocysteine  (cytosol)

3. Hydrogen selenide:NADP+ oxidoreductase, EC 1.8.1.-
   3 NADPH + 3 H+ + Selenite -> 3 H2O + 3 NADP + Selenide  (cytosol)

Subsystem: Selenocompound metabolism